Organism: Brassica napus
Source: MapMan bin assignment (PLAZA 5.0)

Genes assigned to this bin (13):
A06p48370, A02p29990, A08p23460, C03p22440, A03p19240, A02p30020, C02p47490, C03p78100, A07p35000, C06p41270, C04p14070, C07p63020, C02p47540

MapMan bin: Lipid metabolism > sphingolipid biosynthesis > sphingosine transfer protein
Identifier: 5.4.7
Parent bin: Lipid metabolism > sphingolipid biosynthesis
